# Xylene degradation - Sebaldella termitidis
KEGG pathway str00622
Organism: Sebaldella termitidis (Prokaryotes > Bacteria > Fusobacteriota > Sebaldella)
The steps and any description are KEGG's general ones. This genome's genes are matched to them by orthology.
Class: Metabolism > Xenobiotics biodegradation and metabolism

Reactions
* 4-Methylcatechol => 2-Hydroxy-5-methyl-cis,cis-muconic semialdehyde. 4-Methylcatechol + Oxygen <=> 2-Hydroxy-5-methyl-cis,cis-muconic semialdehyde (R05295, EC 1.13.11.2). Catalysed by catechol 2,3-dioxygenase: Sterm_2152.
* 2-Hydroxy-5-methyl-cis,cis-muconate <=> 2-Oxo-5-methyl-cis-muconate (R05389, EC 5.3.2.6). Catalysed by 4-oxalocrotonate tautomerase: Sterm_0471, Sterm_3030.
* 2,3-Dihydroxytoluene => 2-Hydroxy-6-keto-2,4-heptadienoate. 2,3-Dihydroxytoluene + Oxygen <=> 2-Hydroxy-6-keto-2,4-heptadienoate (R04089, EC 1.13.11.2). Catalysed by catechol 2,3-dioxygenase: Sterm_2152.
